Glycosylphosphatidylinositol-anchor biosynthesis in Toxocara canis

Class: Glycolipid biosynthesis. Proteins placed by automatic annotation (unreviewed entries).

Member: diphthine methyl ester synthase (EC 2.1.1.314). Genes: A0A183UZ11
  2-[(3S)-amino-3-carboxypropyl]-L-histidyl-[translation elongation factor 2] + 4 S-adenosyl-L-methionine = diphthine methyl ester-[translation elongation factor 2] + 4 S-adenosyl-L-homocysteine + 3 H(+) [RHEA:42652]
Other members. Genes: Pign (Tcan_02545, A0A0B2UJ11), PIGU (Tcan_16283, A0A0B2UWC6), Pigc (Tcan_06924, A0A0B2V0B5), Pigl (Tcan_18377, A0A0B2VAB2), Tcan_09195 (A0A0B2VTA5), T05E11.6 (Tcan_04290, A0A0B2VTT8), Pign (Tcan_14592, A0A0B2VW48), Pigm (Tcan_17920, A0A0B2W129), PIGS (Tcan_08889, A0A0B2W207), PIGO (Tcan_15392, A0A0B2W734), A0A183TV91, A0A183TVM0, A0A183TZH4, A0A183U047, A0A183U0M2, A0A183U287, A0A183U2D0, A0A183U3P5, A0A183U9V7, A0A183UD90, A0A183UJX9, A0A183UNP4, A0A183UR68, A0A183UZS8, A0A183V2D9, A0A183V723, A0A183VF43, A0A183VH30
